A KEGG organism pathway
Organism: Candidatus Kinetoplastidibacterium blastocrithidiae (ex Strigomonas culicis) (Prokaryotes > Bacteria > Betaproteobacteria > Kinetoplastidibacterium)
Projected from a reference pathway through KEGG orthologs, so not all of it need apply to this organism.

[Reactions]
  Propanoyl-CoA <=> Propionyladenylate. Propionyladenylate + CoA <=> AMP + Propanoyl-CoA (R00926, EC 6.2.1.1). Catalysed by acetyl-CoA synthetase: CKBE_00562.
  Propionyladenylate <=> Propanoate. ATP + Propanoate <=> Diphosphate + Propionyladenylate (R01354, EC 6.2.1.1). Catalysed by acetyl-CoA synthetase: CKBE_00562.
  Enzyme N6-(dihydrolipoyl)lysine => Enzyme N6-(lipoyl)lysine. Enzyme N6-(dihydrolipoyl)lysine + NAD+ <=> Enzyme N6-(lipoyl)lysine + NADH + H+ (R07618, EC 1.8.1.4). Catalysed by dihydrolipoyl dehydrogenase: CKBE_00424, CKBE_00553.
  Acetyl-CoA => Malonyl-CoA. ATP + Acetyl-CoA + HCO3- <=> ADP + Orthophosphate + Malonyl-CoA (R00742, EC 6.4.1.2). Catalysed by acetyl-CoA carboxylase, biotin carboxylase subunit: accC (CKBE_00034); acetyl-CoA carboxylase carboxyl transferase subunit alpha: accA (CKBE_00322); acetyl-CoA carboxylase carboxyl transferase subunit beta: accD (CKBE_00585); acetyl-CoA carboxylase biotin carboxyl carrier protein: CKBE_00035.
  Succinate <=> Succinyl-CoA. ATP + Succinate + CoA <=> ADP + Orthophosphate + Succinyl-CoA (R00405, EC 6.2.1.5). Catalysed by succinyl-CoA synthetase alpha subunit: sucD (CKBE_00337); succinyl-CoA synthetase beta subunit: sucC (CKBE_00336).
  2-Hydroxybutanoic acid <=> 2-Oxobutanoate. 2-Hydroxybutanoic acid + NAD+ <=> 2-Oxobutanoate + NADH + H+ (R01000, EC 1.1.1.27). Catalysed by L-lactate dehydrogenase: CKBE_00078.

[Compounds on the reference map, across all species]
Acetyl-CoA; Succinate; Thiamin diphosphate; Malonyl-CoA; Succinyl-CoA; beta-Alanine; Propanoyl-CoA; 2-Oxobutanoate; Glycerone phosphate; Propanoate; (S)-Lactate; 3-Oxopropanoate; (S)-Lactaldehyde; Propanal; Acrylic acid; Methylglyoxal; Propane-1,2-diol; (S)-Methylmalonyl-CoA; Propynoate; Lactoyl-CoA; Propenoyl-CoA; 3-Hydroxypropanoate; (R)-Methylmalonyl-CoA; Methylmalonate; 2-Methylcitrate; beta-Alanyl-CoA; Propanoyl phosphate; (Z)-But-2-ene-1,2,3-tricarboxylate; (2S,3R)-3-Hydroxybutane-1,2,3-tricarboxylate; Hydroxyacetone; 3-Hydroxypropionyl-CoA; Propane-1-ol; Propionyladenylate; 2-Hydroxybutanoic acid; 3-Oxopropionyl-CoA; (S)-Methylmalonate semialdehyde; Enzyme N6-(lipoyl)lysine; Enzyme N6-(dihydrolipoyl)lysine; 2-(alpha-Hydroxypropyl)thiamine diphosphate; Enzyme N6-(S-propyldihydrolipoyl)lysine; 2-Methyl-trans-aconitate

The pathway described above: Propanoate metabolism - Candidatus Kinetoplastidibacterium blastocrithidiae (ex Strigomonas culicis)
KEGG pathway kbl00640
Class: Metabolism > Carbohydrate metabolism

[Related pathways]
  Glycolysis / Gluconeogenesis; Citrate cycle (TCA cycle); Glycine, serine and threonine metabolism; Cysteine and methionine metabolism; Valine, leucine and isoleucine degradation; Pyruvate metabolism; C5-Branched dibasic acid metabolism; Pantothenate and CoA biosynthesis
